Glyoxylate and dicarboxylate metabolism in Thermocrinis minervae DSM 19557
Subsystem of EMBL GEMs Thermocrinis minervae DSM 19557, a genome-scale metabolic model of Thermocrinis minervae DSM 19557. It holds 3 reactions and 1 gene.
The model file names no subsystems; reactions are grouped by the subsystem or pathway that their identifiers have in BiGG, VMH, KEGG or MetaCyc, so a group may be only a fragment of its pathway.

1. Glycolate oxidase (GLYCTO1), EC 1.1.3.15
   Glycolate + O2 -> Glyoxylate + Hydrogen peroxide  (cytosol)
   Genes: WP_079654552.1

2. Glyoxylate dehydrogenase (GLXO3r), EC 1.2.3.5
   Glyoxylate + H2O + O2 -> H+ + Hydrogen peroxide + Oxalate  (cytosol)

3. Serine-glyoxilate aminotransferase (SPT_syn), EC 2.6.1.45
   Glyoxylate + L-Serine <-> Glycine + Hydroxypyruvate  (cytosol)